Prephenate biosynthesis in Helicobacter hepaticus ATCC 51449

Class: Metabolic intermediate biosynthesis. Proteins placed by automatic annotation (unreviewed entries).

Sub-pathway: prephenate from chorismate
Step 1 of 1: chorismate mutase (EC 5.4.99.5); prephenate dehydratase (EC 4.2.1.51). Genes: pheA (HH_1508, Q7VG16)
  chorismate = prephenate [RHEA:13897]
  prephenate + H(+) = 3-phenylpyruvate + CO2 + H2O [RHEA:21648]
